Organism: Candidatus Thioglobus autotrophicus, genome GCF_001293165.1 (Gammaproteobacteria); 2 of 5 orthologous groups of one pathway present.

- Apt, Adenine/guanine phosphoribosyltransferases (COG0503; EC 2.4.2.7): SP60_RS03165 (WP_053951249.1, 170 aa)
  AMP + diphosphate = 5-phospho-alpha-D-ribose 1-diphosphate + adenine
- Hpt1, Hypoxanthine phosphoribosyltransferase (COG2236; EC  2.4.2.8;EC 2.4.2.22): SP60_RS03510 (WP_053951311.1, 187 aa)
  IMP + diphosphate = hypoxanthine + 5-phospho-alpha-D-ribose 1-diphosphate; XMP + diphosphate = xanthine + 5-phospho-alpha-D-ribose 1-diphosphate
Not found in this genome: DeoD (COG0813), XapA (COG0005), HptA (COG0634)

Pathway or system: Purine salvage.
